Organism: Glycine max
Source: MapMan bin assignment (MapMan store resource 533)

Genes assigned to this bin (1):
- LOC100500515 (uncharacterized LOC100500515)

MapMan bin: Cell division > DNA replication > maturation > ribonuclease H2 complex > subunit C
Identifier: 13.1.4.1.3
Parent bin: Cell division > DNA replication > maturation > ribonuclease H2 complex
